RNA degradation - Anolis sagrei ordinatus (Brown anole)
KEGG pathway asao03018
Organism: Anolis sagrei ordinatus (Brown anole) (Eukaryotes > Animals > Reptiles > Squamata)
Genes are placed on KEGG's reference pathway by orthology. The organism may not use every step.
Class: Genetic Information Processing > Folding, sorting and degradation

Interactions and regulation (reference wiring, genes placed by orthology)
PAN2 binds PAN3.
PABPC1L/PABPC1/PABPC4 binds TOB1 group (TOB1, BTG2, TOB2, BTG1, BTG4, 132769206 [TOB], 132780274 [TOB]).
PABPC1L/PABPC1/PABPC4 activates PAN3 by binding.
PABPC1L/PABPC1/PABPC4 activates CNOT8/CNOT7.

Genes
132767708: ATP-dependent 6-phosphofructokinase, muscle type isoform X1 [K00850; EC 2.7.1.11]
PFKL (132770753): ATP-dependent 6-phosphofructokinase, liver type [K00850; EC 2.7.1.11]
PFKP (132778961): ATP-dependent 6-phosphofructokinase, platelet type isoform X1 [K00850; EC 2.7.1.11]
PNPT1 (132761593): polyribonucleotide nucleotidyltransferase 1, mitochondrial [K00962; EC 2.7.7.8]
PNLDC1 (132761102): poly(A)-specific ribonuclease PNLDC1 isoform X1 [K01148; EC 3.1.13.4]
PARN (132782076): poly(A)-specific ribonuclease PARN [K01148; EC 3.1.13.4]
ENO1 (132764850): alpha-enolase isoform X1 [K01689; EC 4.2.1.11]
ENO2 (132767531): gamma-enolase [K01689; EC 4.2.1.11]
ENO3 (132777476): beta-enolase [K01689; EC 4.2.1.11]
TENT4A (132774199): terminal nucleotidyltransferase 4A isoform X1 [K03514; EC 2.7.7.19]
TENT4B (132782898): terminal nucleotidyltransferase 4B [K03514; EC 2.7.7.19]
EXOSC9 (132776879): exosome complex component RRP45 [K03678]
EXOSC2 (132763950): exosome complex component RRP4 [K03679]
EXOSC3 (132771258): exosome complex component RRP40 [K03681]
HSPA9 (132781859): stress-70 protein, mitochondrial [K04043]
HSPD1 (132778261): 60 kDa heat shock protein, mitochondrial [K04077; EC 5.6.1.7]
EXOSC1 (132770864): exosome complex component CSL4 [K07573]
CNOT4 (132776048): CCR4-NOT transcription complex subunit 4 isoform X1 [K10643; EC 2.3.2.27]
EXOSC4 (132775193): exosome complex component RRP41 [K11600]
PAN2 (132768318): PAN2-PAN3 deadenylation complex catalytic subunit PAN2 isoform X1 [K12571; EC 3.1.13.4]
PAN3 (132772118): PAN2-PAN3 deadenylation complex subunit PAN3 isoform X1 [K12572]
CNOT3 (132777873): CCR4-NOT transcription complex subunit 3 isoform X1 [K12580]
CNOT8 (132768995): CCR4-NOT transcription complex subunit 8 [K12581]
CNOT7 (132776678): CCR4-NOT transcription complex subunit 7 [K12581]
DCPS (132782564): m7GpppX diphosphatase [K12584; EC 3.6.1.59]
DIS3 (132771420): exosome complex exonuclease RRP44 [K12585; EC 3.1.13.-]
EXOSC8 (132767963): exosome complex component RRP43 [K12586]
EXOSC6 (132783306): exosome complex component MTR3 [K12587]
EXOSC7 (132778604): exosome complex component RRP42 [K12589]
EXOSC5 (132780037): exosome complex component RRP46 isoform X1 [K12590]
EXOSC10 (132764799): exosome component 10 isoform X1 [K12591; EC 3.1.13.-]
C1D (132780514): nuclear nucleic acid-binding protein C1D [K12592]
MPHOSPH6 (132782919): M-phase phosphoprotein 6 [K12593]
ZCCHC7 (132768118): zinc finger CCHC domain-containing protein 7 [K12597]
MTREX (132766992): exosome RNA helicase MTR4 [K12598; EC 5.6.2.6]
SKIC2 (132765236): superkiller complex protein 2 [K12599; EC 5.6.2.6]
SKIC3 (132765380): LOW QUALITY PROTEIN: superkiller complex protein 3 [K12600]
SKIC8 (132762764): superkiller complex protein 8 [K12602]
CNOT6 (132768926): CCR4-NOT transcription complex subunit 6 [K12603; EC 3.1.13.4]
CNOT6L (132777059): CCR4-NOT transcription complex subunit 6-like isoform X1 [K12603; EC 3.1.13.4]
CNOT1 (132782876): CCR4-NOT transcription complex subunit 1 isoform X1 [K12604]
CNOT2 (132776162): CCR4-NOT transcription complex subunit 2 isoform X1 [K12605]
CNOT9 (132773901): CCR4-NOT transcription complex subunit 9 isoform X1 [K12606]
CNOT10 (132778662): CCR4-NOT transcription complex subunit 10 [K12607]
DCP1A (132769266): mRNA-decapping enzyme 1A isoform X1 [K12610; EC 3.-.-.-]
DCP1B (132775681): mRNA-decapping enzyme 1B isoform X1 [K12611; EC 3.-.-.-]
DCP2 (132767206): m7GpppN-mRNA hydrolase isoform X1 [K12613; EC 3.6.1.62]
DDX6 (132782768): probable ATP-dependent RNA helicase DDX6 isoform X1 [K12614; EC 5.6.2.7]
EDC3 (132762487): enhancer of mRNA-decapping protein 3 isoform X1 [K12615]
EDC4 (132782857): enhancer of mRNA-decapping protein 4 [K12616]
PATL1 (132772611): protein PAT1 homolog 1 isoform X1 [K12617]
XRN1 (132770635): 5'-3' exoribonuclease 1 isoform X1 [K12618; EC 3.1.13.-]
XRN2 (132774211): 5'-3' exoribonuclease 2 [K12619; EC 3.1.13.-]
LSM1 (132782710): U6 snRNA-associated Sm-like protein LSm1 [K12620]
132765189: U6 snRNA-associated Sm-like protein LSm2 [K12621]
132765190: U6 snRNA-associated Sm-like protein LSm2 [K12621]
LSM3 (132769342): U6 snRNA-associated Sm-like protein LSm3 [K12622]
LSM4 (132780993): U6 snRNA-associated Sm-like protein LSm4 [K12623]
LSM5 (132778568): U6 snRNA-associated Sm-like protein LSm5 [K12624]
LSM6 (132776818): U6 snRNA-associated Sm-like protein LSm6 [K12625]
LSM7 (132780865): U6 snRNA-associated Sm-like protein LSm7 [K12626]
LSM8 (132776262): LSM8 homolog, U6 small nuclear RNA associated [K12627]
PABPC1L (132772596): polyadenylate-binding protein 1-like [K13126]
PABPC1 (132775025): polyadenylate-binding protein 1 isoform X1 [K13126]
PABPC4 (132780392): polyadenylate-binding protein 4 [K13126]
DHX36 (132770576): ATP-dependent DNA/RNA helicase DHX36 isoform X1 [K14442; EC 5.6.2.6]
TOB1 (132768671): protein Tob1 [K14443]
132769206: protein BTG1-like [K14443]
BTG2 (132773660): protein BTG2 [K14443]
TOB2 (132775985): protein Tob2 [K14443]
BTG1 (132776104): protein BTG1 [K14443]
132780274: protein BTG3-like [K14443]
BTG4 (132782312): protein BTG4 [K14443]
132767839: U8 snoRNA-decapping enzyme-like [K16855; EC 3.6.1.62, 3.6.1.64]
DIS3L (132762405): DIS3-like exonuclease 1 [K18681; EC 3.1.13.-]
